EMBL GEMs Allosalinactinospora lopnorensis CA15 2: Methylglyoxal Metabolism
Organism: Allosalinactinospora lopnorensis CA15 2
5 reactions and 9 genes.
The model file names no subsystems; reactions are grouped by the subsystem or pathway that their identifiers have in BiGG, VMH, KEGG or MetaCyc, so a group may be only a fragment of its pathway.

- H2O + (R)-S-Lactoylglutathione => Reduced glutathione + H+ + D-Lactate in the cytosol. Hydroxyacylglutathione hydrolase (EC 3.1.2.6), encoded by WP_046469209.1 or WP_046469771.1 or WP_046470489.1.
- Dihydroxyacetone phosphate => Methylglyoxal + Phosphate in the cytosol. Methylglyoxal synthase (EC 4.2.3.3), spontaneous (no gene).
- H+ + Methylglyoxal + Nicotinamide adenine dinucleotide phosphate - reduced => Acetol + Nicotinamide adenine dinucleotide phosphate in the cytosol. Aldose reductase (methylglyoxal) (EC 1.1.1.-), encoded by WP_046468396.1 or WP_046471036.1 or WP_046472475.1 or WP_082126576.1.
- H+ + Methylglyoxal + Nicotinamide adenine dinucleotide - reduced => D-Lactaldehyde + Nicotinamide adenine dinucleotide in the cytosol. D-Lactaldehyde:NAD+ 1-oxidoreductase (EC 1.1.1.79), encoded by WP_046468338.1.
- H+ + D-Lactaldehyde + Nicotinamide adenine dinucleotide - reduced <=> (R)-Propane-1,2-diol + Nicotinamide adenine dinucleotide in the cytosol. Lacaldehyde reductase (R-propane-1,2-diol forming) (EC 1.1.1.77), encoded by WP_046471094.1.

Genes: WP_046468396.1, WP_046471036.1, WP_046472475.1, WP_082126576.1, WP_046469209.1, WP_046469771.1, WP_046470489.1, WP_046468338.1, WP_046471094.1